One subsystem of EMBL GEMs Sulfurivirga caldicuralii DSM 17737, a genome-scale metabolic model of Sulfurivirga caldicuralii DSM 17737: 12 reactions and 11 genes.
The model file names no subsystems; reactions are grouped by the subsystem or pathway that their identifiers have in BiGG, VMH, KEGG or MetaCyc, so a group may be only a fragment of its pathway.

reaction | equation | compartment | EC | gene rule | PMID
Aspartate-semialdehyde dehydrogenase | L-Aspartate 4-semialdehyde + NADP+ + Phosphate <=> 4-Phospho-L-aspartate + H+ + NADPH | cytosol | 1.2.1.11 | WP_074201050.1 | -
Aspartate kinase | L-Aspartate + ATP <=> 4-Phospho-L-aspartate + ADP | cytosol | 2.7.2.4 | WP_074201598.1 | -
L-allo-threonine dehydrogenase | L-Allo-threonine + NADP+ <=> L-2-Amino-3-oxobutanoate + H+ + NADPH | cytosol | 1.1.1.381 | - | -
Dihydrodipicolinate synthase | L-Aspartate 4-semialdehyde + Pyruvate => 2,3-Dihydrodipicolinate + H+ + 2 H2O | cytosol | - | WP_074201230.1 | -
Dihydrodipicolinate reductase (NADPH) | 2,3-Dihydrodipicolinate + H+ + NADPH => NADP+ + 2,3,4,5-Tetrahydrodipicolinate | cytosol | 1.3.1.26 | WP_074200941.1 | -
Tetrahydrodipicolinate succinylase | H2O + Succinyl-CoA + 2,3,4,5-Tetrahydrodipicolinate => CoA + N-Succinyl-2-L-amino-6-oxoheptanedioate | cytosol | 2.3.1.117 | WP_074200905.1 or WP_074201095.1 | -
Succinyldiaminopimelate transaminase | 2-Oxoglutarate + N-Succinyl-LL-2,6-diaminoheptanedioate <=> L-Glutamate + N-Succinyl-2-L-amino-6-oxoheptanedioate | cytosol | 2.6.1.17 | - | -
Homoserine kinase | ATP + L-Homoserine => ADP + H+ + O-Phospho-L-homoserine | cytosol | 2.7.1.39 | WP_074201903.1 | -
Threonine synthase | H2O + O-Phospho-L-homoserine => Phosphate + L-Threonine | cytosol | 4.2.3.1 | WP_074201260.1 | -
Succinyl-diaminopimelate desuccinylase | H2O + N-Succinyl-LL-2,6-diaminoheptanedioate => LL-2,6-Diaminoheptanedioate + Succinate | cytosol | 3.5.1.18 | WP_074201097.1 | -
Diaminopimelate epimerase | LL-2,6-Diaminoheptanedioate <=> Meso-2,6-Diaminoheptanedioate | cytosol | 5.1.1.7 | WP_074201609.1 | -
Diaminopimelate decarboxylase | Meso-2,6-Diaminoheptanedioate + H+ => CO2 + L-Lysine | cytosol | 4.1.1.20 | WP_074201663.1 | -

Genes: WP_074201050.1, WP_074201598.1, WP_074201663.1, WP_074201609.1, WP_074200941.1, WP_074201230.1, WP_074201903.1, WP_074201097.1, WP_074200905.1, WP_074201095.1, WP_074201260.1

Subsystem: Threonine and Lysine Metabolism